Reactions with no subsystem in Herbiconiux ginsengi CGMCC 4 3491
Subsystem of EMBL GEMs Herbiconiux ginsengi CGMCC 4 3491, a genome-scale metabolic model of Herbiconiux ginsengi CGMCC 4 3491. It holds 20 reactions and 13 genes.

1. Alcohol dehydrogenase (propanol) (ALCD3), EC 1.1.1.202
   Nicotinamide adenine dinucleotide + 1-Propanol <=> H+ + Nicotinamide adenine dinucleotide - reduced + Propanal  (cytosol)
   Genes: WP_092558062.1

2. 3 hydroxyacyl CoA dehydratase  3 hydroxydodecanoyl CoA (ECOAH5_2)
   (S)-3-Hydroxydodecanoyl-CoA <=> H2O + Trans Dodec 2 enoyl CoA  (cytosol)
   Genes: WP_092551152.1 or WP_092552161.1

3. 3 hydroxyacyl CoA dehydrogenase  acetoacetyl CoA (HACD1_2)
   Acetoacetyl-CoA + H+ + Nicotinamide adenine dinucleotide - reduced <=> Nicotinamide adenine dinucleotide + S 3 Hydroxybutyryl CoA  (cytosol)
   Genes: WP_092551169.1

4. 3 hydroxyacyl CoA dehydratase  3 hydroxybutanoyl CoA (ECOAH1_2)
   S 3 Hydroxybutyryl CoA <=> Crotonoyl-CoA + H2O  (cytosol)
   Genes: WP_092551152.1 or WP_092552161.1

5. Acetohydroxy acid isomeroreductase (KARA1i), EC 1.1.1.86
   (S)-2-Acetolactate + H+ + Nicotinamide adenine dinucleotide phosphate - reduced => (R)-2,3-Dihydroxy-3-methylbutanoate + Nicotinamide adenine dinucleotide phosphate  (cytosol)
   Genes: WP_092556781.1

6. 3-ketoacyl-CoA thiolase (KAT2), EC 2.3.1.9
   3-Oxohexanoyl-CoA + Coenzyme A => Acetyl-CoA + Butanoyl-CoA  (cytosol)
   Genes: WP_092552709.1

7. 3-ketoacyl-CoA thiolase (KAT3), EC 2.3.1.9
   3-Oxooctanoyl-CoA + Coenzyme A => Acetyl-CoA + Hexanoyl-CoA (n-C6:0CoA)  (cytosol)
   Genes: WP_092552709.1

8. 3-ketoacyl-CoA thiolase (KAT4), EC 2.3.1.9
   3-Oxodecanoyl-CoA + Coenzyme A => Acetyl-CoA + Octanoyl-CoA (n-C8:0CoA)  (cytosol)
   Genes: WP_092552709.1

9. 3-ketoacyl-CoA thiolase (KAT5), EC 2.3.1.9
   3-Oxododecanoyl-CoA + Coenzyme A => Acetyl-CoA + Decanoyl-CoA (n-C10:0CoA)  (cytosol)
   Genes: WP_092552709.1

10. 3-ketoacyl-CoA thiolase (KAT6), EC 2.3.1.9
   3-Oxotetradecanoyl-CoA + Coenzyme A => Acetyl-CoA + Dodecanoyl-CoA (n-C12:0CoA)  (cytosol)
   Genes: WP_092552709.1

11. 3-ketoacyl-CoA thiolase (KAT7), EC 2.3.1.9
   3-Oxohexadecanoyl-CoA + Coenzyme A => Acetyl-CoA + Tetradecanoyl-CoA (n-C14:0CoA)  (cytosol)
   Genes: WP_092552709.1

12. Nicotinate phosphoribosyltransferase (NCTPPRT)
   Nicotinate D-ribonucleotide + Diphosphate <=> H+ + Nicotinate + 5-Phospho-alpha-D-ribose 1-diphosphate  (cytosol)
   Genes: WP_092553623.1

13. OP4ENH3, EC 4.2.1.80
   H2O + 2-Oxopent-4-enoate => 4-Hydroxy-2-oxopentanoate  (cytosol)
   Genes: WP_092550913.1

14. Phosphoglycerate kinase (PGK_1)
   3-Phospho-D-glyceroyl phosphate + ADP <=> 3-Phospho-D-glycerate + ATP  (cytosol)
   Genes: WP_092552978.1

15. Phosphoglycerate mutase (PGM_1), EC 5.4.2.12
   3-Phospho-D-glycerate <=> D-Glycerate 2-phosphate  (cytosol)
   Genes: WP_092553072.1

16. PPGKr, EC 3.1.3.9
   D-Glucose 6-phosphate + H2O => D-Glucose + Phosphate  (cytosol)
   Genes: WP_092552576.1

17. Phosphonate hydrogenase (periplasm) (PPTHpp)
   H2O + Phosphonate => H2 + Phosphate  (periplasm)
   Genes: WP_092551870.1

18. SCYSSL (SCYSSL_1)
   2 Reduced glutathione + S-Sulfo-L-cysteine <=> L-Cysteine + Oxidized glutathione + H+ + Sulfite  (cytosol)

19. Cysteine lyase (nadph) (CYSLY3)
   L-Cysteine + H+ + Nicotinamide adenine dinucleotide phosphate - reduced => L-Alanine + Hydrogen sulfide + Nicotinamide adenine dinucleotide phosphate  (cytosol)
   Genes: WP_092550207.1

20. Biomass reaction (Growth)
   0.000215957 10-Formyltetrahydrofolate + 0.497466 L-Alanine + 0.000215957 S-Adenosyl-L-methionine + 0.286451 L-Arginine + 0.233442 L-Asparagine + 0.233442 L-Aspartate + 52.4155 ATP + 0.00504062 Calcium + 0.00504062 Chloride + 0.000557809 Coenzyme A + 9.68419e-05 Co2+ + 0.129292 CTP + 0.000686609 Cu2+ + 0.0886878 L-Cysteine + 0.0253397 DATP + 0.0261638 DCTP + 0.0261638 DGTP + 0.0253397 DTTP + 0.000215957 Flavin adenine dinucleotide oxidized + 0.00650293 Fe2+ + 0.00756142 Fe3+ + 0.254849 L-Glutamine + 0.254849 L-Glutamate + 0.59329 Glycine + 0.208303 GTP + 47.0666 H2O + 0.0917461 L-Histidine + 0.281354 L-Isoleucine + 0.189029 Potassium + 0.436303 L-Leucine + 0.332324 L-Lysine + 0.148832 L-Methionine + 0.00840103 Magnesium + 0.000215957 5,10-Methylenetetrahydrofolate + 0.000669178 Mn2+ + 9.68419e-05 Menaquinol 8 + 0.00177318 Nicotinamide adenine dinucleotide + 0.000432883 Nicotinamide adenine dinucleotide phosphate + 0.179414 L-Phenylalanine + 0.214074 L-Proline + 0.000215957 Pyridoxal 5'-phosphate + 0.000215957 Riboflavin + 0.208977 L-Serine + 0.004201 Sulfate + 0.000215957 5,6,7,8-Tetrahydrofolate + 0.000215957 Thiamine diphosphate + 0.245675 L-Threonine + 0.0550478 L-Tryptophan + 0.133541 L-Tyrosine + 0.0968419 Undecaprenyl-diphospho-N-acetylmuramoyl-(N-acetylglucosamine)-L-ala-D-glu-meso-2,6-diaminopimeloyl-D-ala-D-ala + 0.139553 UTP + 0.409798 L-Valine + 0.000330231 Zinc => 52.2462 ADP + 52.2462 H+ + 52.242 Phosphate + 0.749462 Diphosphate  (cytosol)

Genes: WP_092558062.1, WP_092550207.1, WP_092551152.1, WP_092552161.1, WP_092551169.1, WP_092556781.1, WP_092552709.1, WP_092553623.1, WP_092550913.1, WP_092552978.1, WP_092553072.1, WP_092552576.1, WP_092551870.1